A KEGG organism pathway
Organism: Dermabacter vaginalis (Prokaryotes > Bacteria > Actinomycetota > Dermabacter)
Derived from the reference map by orthology, which does not show that the pathway is active here.
Only part of this genome's gene assignments is listed here.

[Reaction sequence 1]
Step 1: Pyruvate => (S)-2-Acetolactate. (S)-2-Acetolactate + CO2 <=> 2 Pyruvate (R00226, EC 2.2.1.6). Catalysed by acetolactate synthase I/II/III large subunit: DAD186_13100; acetolactate synthase I/III small subunit: DAD186_13090.
Step 2: (S)-2-Acetolactate <=> 3-Hydroxy-3-methyl-2-oxobutanoic acid (R05071, EC 1.1.1.86). Catalysed by ketol-acid reductoisomerase: DAD186_13080.
Step 3: 3-Hydroxy-3-methyl-2-oxobutanoic acid <=> (R)-2,3-Dihydroxy-3-methylbutanoate. (R)-2,3-Dihydroxy-3-methylbutanoate + NADP+ <=> 3-Hydroxy-3-methyl-2-oxobutanoic acid + NADPH + H+ (R04440, EC 1.1.1.86). Catalysed by ketol-acid reductoisomerase: DAD186_13080.
Alternative to steps 2-3: (S)-2-Acetolactate => (R)-2,3-Dihydroxy-3-methylbutanoate. (R)-2,3-Dihydroxy-3-methylbutanoate + NADP+ <=> (S)-2-Acetolactate + NADPH + H+ (R04439, EC 1.1.1.86). Catalysed by ketol-acid reductoisomerase: DAD186_13080.
Step 4: (R)-2,3-Dihydroxy-3-methylbutanoate => 3-Methyl-2-oxobutanoic acid. (R)-2,3-Dihydroxy-3-methylbutanoate <=> 3-Methyl-2-oxobutanoic acid + H2O (R04441, EC 4.2.1.9). Catalysed by dihydroxy-acid dehydratase: DAD186_13110.
Step 5: 3-Methyl-2-oxobutanoic acid => L-Valine. L-Valine + 2-Oxoglutarate <=> 3-Methyl-2-oxobutanoic acid + L-Glutamate (R01214, EC 2.6.1.42). Catalysed by branched-chain amino acid aminotransferase: DAD186_13060.
Step 6: New starting compound: 2-Oxobutanoate => (S)-2-Aceto-2-hydroxybutanoate. Pyruvate + 2-Oxobutanoate <=> (S)-2-Aceto-2-hydroxybutanoate + CO2 (R08648, EC 2.2.1.6). Catalysed by acetolactate synthase I/II/III large subunit: DAD186_13100; acetolactate synthase I/III small subunit: DAD186_13090.
Step 7: (S)-2-Aceto-2-hydroxybutanoate <=> (R)-3-Hydroxy-3-methyl-2-oxopentanoate (R05069, EC 1.1.1.86). Catalysed by ketol-acid reductoisomerase: DAD186_13080.
Step 8: (R)-3-Hydroxy-3-methyl-2-oxopentanoate <=> (R)-2,3-Dihydroxy-3-methylpentanoate. (R)-2,3-Dihydroxy-3-methylpentanoate + NADP+ <=> (R)-3-Hydroxy-3-methyl-2-oxopentanoate + NADPH + H+ (R05068, EC 1.1.1.86). Catalysed by ketol-acid reductoisomerase: DAD186_13080.
Step 9: (R)-2,3-Dihydroxy-3-methylpentanoate => (S)-3-Methyl-2-oxopentanoic acid. (R)-2,3-Dihydroxy-3-methylpentanoate <=> (S)-3-Methyl-2-oxopentanoic acid + H2O (R05070, EC 4.2.1.9). Catalysed by dihydroxy-acid dehydratase: DAD186_13110.
Step 10: (S)-3-Methyl-2-oxopentanoic acid => L-Isoleucine. L-Isoleucine + 2-Oxoglutarate <=> (S)-3-Methyl-2-oxopentanoic acid + L-Glutamate (R02199, EC 2.6.1.42). Catalysed by branched-chain amino acid aminotransferase: DAD186_13060.

[Reaction sequence 2]
Step 1: 3-Methyl-2-oxobutanoic acid + Acetyl-CoA => alpha-Isopropylmalate. alpha-Isopropylmalate + CoA <=> Acetyl-CoA + 3-Methyl-2-oxobutanoic acid + H2O (R01213, EC 2.3.3.13). Catalysed by 2-isopropylmalate synthase: DAD186_10020, DAD186_13050.
Step 2: alpha-Isopropylmalate <=> (2R,3S)-3-Isopropylmalate. alpha-Isopropylmalate <=> 2-Isopropylmaleate + H2O (R03968, EC 4.2.1.33). Catalysed by 3-isopropylmalate/(R)-2-methylmalate dehydratase large subunit: DAD186_12850; 3-isopropylmalate/(R)-2-methylmalate dehydratase small subunit: DAD186_12840. Then: (2R,3S)-3-Isopropylmalate <=> 2-Isopropylmaleate + H2O (R04001, EC 4.2.1.33). Catalysed by 3-isopropylmalate/(R)-2-methylmalate dehydratase large subunit: DAD186_12850; 3-isopropylmalate/(R)-2-methylmalate dehydratase small subunit: DAD186_12840.
Step 3: (2R,3S)-3-Isopropylmalate => 4-Methyl-2-oxopentanoate. (2R,3S)-3-Isopropylmalate + NAD+ <=> (2S)-2-Isopropyl-3-oxosuccinate + NADH + H+ (R04426, EC 1.1.1.85). Catalysed by 3-isopropylmalate dehydrogenase: DAD186_13070. Then: 4-Methyl-2-oxopentanoate + CO2 <=> (2S)-2-Isopropyl-3-oxosuccinate (R01652). Non-enzymatic.

[Reaction sequence 3 (genes listed for only part of it)]
Step 1: Pyruvate => (R)-2-Methylmalate. Reaction R07399.
Step 2: (R)-2-Methylmalate => 2-Methylmaleate. (R)-2-Methylmalate <=> 2-Methylmaleate + H2O (R03896, EC 4.2.1.35). Catalysed by 3-isopropylmalate/(R)-2-methylmalate dehydratase large subunit: DAD186_12850; 3-isopropylmalate/(R)-2-methylmalate dehydratase small subunit: DAD186_12840.
Step 3: 2-Methylmaleate => D-erythro-3-Methylmalate. 2-Methylmaleate + H2O <=> D-erythro-3-Methylmalate (R03898, EC 4.2.1.35). Catalysed by 3-isopropylmalate/(R)-2-methylmalate dehydratase large subunit: DAD186_12850; 3-isopropylmalate/(R)-2-methylmalate dehydratase small subunit: DAD186_12840.
Step 4: D-erythro-3-Methylmalate => 2-Oxobutanoate. 2-Oxobutanoate + CO2 + NADH + H+ <=> D-erythro-3-Methylmalate + NAD+ (R00994, EC 1.1.1.85). Catalysed by 3-isopropylmalate dehydrogenase: DAD186_13070.

[Further reactions]
3-Methyl-2-oxobutanoic acid <=> L-Valine. L-Valine + Pyruvate <=> 3-Methyl-2-oxobutanoic acid + L-Alanine (R01215, EC 2.6.1.66). Catalysed by alanine-synthesizing transaminase: DAD186_02760.
L-Leucine <=> 4-Methyl-2-oxopentanoate. L-Leucine + 2-Oxoglutarate <=> 4-Methyl-2-oxopentanoate + L-Glutamate (R01090, EC 2.6.1.42). Catalysed by branched-chain amino acid aminotransferase: DAD186_13060.

The pathway described above: Valine, leucine and isoleucine biosynthesis - Dermabacter vaginalis
KEGG pathway dva00290
Class: Metabolism > Amino acid metabolism

[Modules complete in this genome]
Valine/isoleucine biosynthesis, pyruvate => valine / 2-oxobutanoate => isoleucine (M00019)
Leucine biosynthesis, 2-oxoisovalerate => 2-oxoisocaproate (M00432)
